Path2Models BMID000000142685: Porphyrin and chlorophyll metabolism
Organism: Exiguobacterium antarcticum (strain B7)
13 reactions and 12 genes.
The model assigns no subsystems; reactions are grouped by the KEGG pathway of their KEGG reaction, so a group may be only a fragment of its pathway. Arrows are two-way because the pipeline did not curate directions.

1. protoheme IX farnesyltransferase, EC 2.5.1.-
   H2O + heme b + Farnesyl diphosphate <=> diphosphate(3-) + ferroheme o  (intracellular)
   Genes: Eab7_1840
   KEGG R07411

2. R07412
   ferroheme o <=> heme a  (intracellular)
   Genes: Eab7_1841
   KEGG R07412

3. L-glutamate:tRNA(Glu) ligase (AMP-forming), EC 6.1.1.17, 6.1.1.24
   ATP + L-glutamate + tRNA(Glu) <=> diphosphate(3-) + AMP + L-glutamyl-tRNA(Glu)  (intracellular)
   Genes: Eab7_0075
   KEGG R05578

4. L-glutamate-semialdehyde: NADP+ oxidoreductase(L-glutamyl-tRNA(Glu)-forming), EC 1.2.1.70
   H(+) + NADPH + L-glutamyl-tRNA(Glu) <=> (S)-4-amino-5-oxopentanoic acid zwitterion + NADP(+) + tRNA(Glu)  (intracellular)
   Genes: Eab7_1985
   KEGG R04109

5. (S)-4-Amino-5-oxopentanoate 4,5-aminomutase, EC 5.4.3.8
   5-aminolevulinate <=> (S)-4-amino-5-oxopentanoic acid zwitterion  (intracellular)
   Genes: Eab7_0633 or Eab7_1981
   KEGG R02272

6. protoheme ferro-lyase (protoporphyrin-forming), EC 4.99.1.1
   2 H(+) + heme b <=> Fe(2+) + Protoporphyrin  (intracellular)
   Genes: Eab7_0673
   KEGG R00310

7. Uroporphyrinogen-III carboxy-lyase, EC 4.1.1.37
   4 H(+) + uroporphyrinogen III(8-) <=> 4 CO(2) + coproporphyrinogen III(4-)  (intracellular)
   Genes: Eab7_0672
   KEGG R03197

8. coproporphyrinogen-III:S-adenosyl-L-methionine oxidoreductase(decarboxylating), EC 1.3.99.22
   2 CO(2) + 2 5'-deoxyadenosine + protoporphyrinogen(2-) + 2 L-methionine zwitterion <=> 2 S-adenosyl-L-methionine + coproporphyrinogen III(4-)  (intracellular)
   Genes: Eab7_0750
   KEGG R06895

9. Coproporphyrinogen:oxygen oxidoreductase(decarboxylating), EC 1.3.3.3
   2 H(+) + dioxygen + coproporphyrinogen III(4-) <=> 2 CO(2) + 2 H2O + protoporphyrinogen(2-)  (intracellular)
   Genes: Eab7_0750
   KEGG R03220

10. Uroporphyrinogen I carboxy-lyase, EC 4.1.1.37
   4 H(+) + uroporphyrinogen I <=> 4 CO(2) + coproporphyrinogen I  (intracellular)
   Genes: Eab7_0672
   KEGG R04972

11. Hydroxymethylbilane hydro-lyase(cyclizing), EC 4.2.1.75
   H2O + uroporphyrinogen III(8-) <=> preuroporphyrinogen(8-)  (intracellular)
   Genes: Eab7_1983
   KEGG R03165

12. porphobilinogen:(4-[2-carboxyethyl]-3-[carboxymethyl]pyrrol-2-yl)methyltransferase (hydrolysing), EC 2.5.1.61, 4.2.1.24, 4.3.1.8
   H2O + 4 porphobilinogen(1-) <=> 4 NH4(+) + preuroporphyrinogen(8-)  (intracellular)
   Genes: Eab7_1984
   KEGG R00084

13. 5-aminolevulinate hydro-lyase (adding 5-aminolevulinate and cyclizing; porphobilinogen-forming), EC 4.2.1.24
   H(+) + 2 H2O + porphobilinogen(1-) <=> 2 5-aminolevulinate  (intracellular)
   Genes: Eab7_1982
   KEGG R00036